A KEGG organism pathway
Organism: Leptopilina boulardi (Eukaryotes > Animals > Insects > Hymenoptera)
Genes are placed on KEGG's reference pathway by orthology. The organism may not use every step.
Only part of this genome's gene assignments is listed here.

## Interactions and regulation (reference wiring, genes placed by orthology)
Septin4 inhibits Det.
CytC activates 127285497 [APAF1].
bsk indirectly activates 127285497 [APAF1].
127285497 [APAF1] activates Dronc.
Dronc activates 127277602 [DCP1].
127279293 [BIRC7_8] inhibits 127277602 [DCP1].
127279293 [BIRC7_8] inhibits Dronc by ubiquitination.

## Genes
127285497: apoptotic protease-activating factor [K02084]
Fadd (127290038): FAS-associated death domain protein [K02373]
bsk (127277244): stress-activated protein kinase JNK isoform X1 [K04440; EC 2.7.11.24]
Atg6 (127291544): beclin-1-like protein [K08334]
Det (127279666): baculoviral IAP repeat-containing protein 5 [K08731]
CytC (127283522): cytochrome c [K08738]
Bruce (127281419): baculoviral IAP repeat-containing protein 6 (apollon) [K10586; EC 2.3.2.23]
127279293: baculoviral IAP repeat-containing protein 7/8 [K16061]
Septin4 (127285837): septin-2 isoform X1 [K16943]
127277602: death caspase-1 [K20008; EC 3.4.22.-]
Dronc (127283280): caspase Dronc [K20009; EC 3.4.22.-]

The pathway described above: Apoptosis - multiple species - Leptopilina boulardi
KEGG pathway lbd04215
Class: Cellular Processes > Cell growth and death
